Gluconeogenesis in Hydrococcus rivularis NIES-593

Class: Carbohydrate biosynthesis. Proteins placed by automatic annotation (unreviewed entries).

Member: pyruvate, water dikinase (EC 2.7.9.2). Genes: NIES593_21735 (A0A1U7H7Y0), NIES593_14170 (A0A1U7HEV1), NIES593_04450 (A0A1U7HPU9)
  pyruvate + ATP + H2O = phosphoenolpyruvate + AMP + phosphate + 2 H(+) [RHEA:11364]
Member: glucose-6-phosphate isomerase (EC 5.3.1.9). Genes: pgi (NIES593_03860, A0A1U7HRQ7)
  alpha-D-glucose 6-phosphate = beta-D-fructose 6-phosphate [RHEA:11816]
Member: triose-phosphate isomerase (EC 5.3.1.1). Genes: tpiA (NIES593_16275, A0A1U7HC68)
  D-glyceraldehyde 3-phosphate = dihydroxyacetone phosphate [RHEA:18585]
Member: phosphoenolpyruvate carboxykinase (ATP) (EC 4.1.1.49). Genes: NIES593_02745 (A0A1U7HR54), pckA (NIES593_01260, A0A1U7HTQ4)
  oxaloacetate + ATP = phosphoenolpyruvate + ADP + CO2 [RHEA:18617]
